Pathway: Phenylalanine metabolism - Lacinutrix venerupis
KEGG pathway lvn00360
Organism: Lacinutrix venerupis (Prokaryotes > Bacteria > Bacteroidota > Lacinutrix)
Derived from the reference map by orthology, which does not show that the pathway is active here.
Class: Metabolism > Amino acid metabolism

Phenylacetate degradation, phenylaxetate => acetyl-CoA/succinyl-CoA (module M00878, partly present)
1) Phenylacetic acid => Phenylacetyl-CoA. Reaction R02539. No gene is listed for this step.
2) Phenylacetyl-CoA => 2-(1,2-Epoxy-1,2-dihydrophenyl)acetyl-CoA. Phenylacetyl-CoA + Oxygen + NADPH + H+ <=> 2-(1,2-Epoxy-1,2-dihydrophenyl)acetyl-CoA + H2O + NADP+ (R09838, EC 1.14.13.149). Catalysed by ring-1,2-phenylacetyl-CoA epoxidase subunit PaaA: BWR22_03530; ring-1,2-phenylacetyl-CoA epoxidase subunit PaaB: BWR22_03535; ring-1,2-phenylacetyl-CoA epoxidase subunit PaaC: BWR22_03540; ring-1,2-phenylacetyl-CoA epoxidase subunit PaaD: BWR22_03545; ring-1,2-phenylacetyl-CoA epoxidase subunit PaaE: BWR22_00680, BWR22_03525.
3) 2-(1,2-Epoxy-1,2-dihydrophenyl)acetyl-CoA <=> 2-Oxepin-2(3H)-ylideneacetyl-CoA (R09837, EC 5.3.3.18). Catalysed by 2-(1,2-epoxy-1,2-dihydrophenyl)acetyl-CoA isomerase: BWR22_03550.
4) 2-Oxepin-2(3H)-ylideneacetyl-CoA => 3-Oxo-5,6-dehydrosuberyl-CoA semialdehyde. 2-Oxepin-2(3H)-ylideneacetyl-CoA + H2O <=> 3-Oxo-5,6-dehydrosuberyl-CoA semialdehyde (R09836, EC 3.3.2.12). Catalysed by oxepin-CoA hydrolase / 3-oxo-5,6-dehydrosuberyl-CoA semialdehyde dehydrogenase: BWR22_03575.
5) 3-Oxo-5,6-dehydrosuberyl-CoA semialdehyde => 3-Oxo-5,6-dehydrosuberyl-CoA. 3-Oxo-5,6-dehydrosuberyl-CoA semialdehyde + NADP+ + H2O <=> 3-Oxo-5,6-dehydrosuberyl-CoA + NADPH + H+ (R09820, EC 1.2.1.91). Catalysed by oxepin-CoA hydrolase / 3-oxo-5,6-dehydrosuberyl-CoA semialdehyde dehydrogenase: BWR22_03575.
6) 3-Oxo-5,6-dehydrosuberyl-CoA => 5-Carboxy-2-pentenoyl-CoA. 3-Oxo-5,6-dehydrosuberyl-CoA + CoA <=> 5-Carboxy-2-pentenoyl-CoA + Acetyl-CoA (R09839, EC 2.3.1.223). Catalysed by 2-(1,2-epoxy-1,2-dihydrophenyl)acetyl-CoA isomerase: BWR22_03550.
7) 5-Carboxy-2-pentenoyl-CoA => (3S)-3-Hydroxyadipyl-CoA. Reaction R06942. No gene is listed for this step.
8) (3S)-3-Hydroxyadipyl-CoA => 3-Oxoadipyl-CoA. (3S)-3-Hydroxyadipyl-CoA + NAD+ <=> 3-Oxoadipyl-CoA + NADH + H+ (R06941, EC 1.1.1.157). Catalysed by 3-hydroxybutyryl-CoA dehydrogenase: BWR22_03555, BWR22_09995.
9) 3-Oxoadipyl-CoA => Succinyl-CoA. Reaction R00829. No gene is listed for this step.

Further reactions
Phenylacetyl-CoA => Phenylacetic acid. Phenylacetyl-CoA + H2O <=> Phenylacetic acid + CoA (R09840, EC 3.1.2.-). Catalysed by acyl-CoA thioesterase: BWR22_03560.
Phenylpyruvate <=> L-Phenylalanine. L-Phenylalanine + 2-Oxoglutarate <=> Phenylpyruvate + L-Glutamate (R00694, EC 2.6.1.1, 2.6.1.9). Catalysed by aspartate aminotransferase: BWR22_03730, BWR22_13240; histidinol-phosphate aminotransferase: BWR22_08050.
Phenylpyruvate => 2-Hydroxyphenylacetate. Phenylpyruvate + Oxygen <=> 2-Hydroxyphenylacetate + CO2 (R01372, EC 1.13.11.27). Catalysed by 4-hydroxyphenylpyruvate dioxygenase: BWR22_01835.
L-Phenylalanine => 2-Phenylacetamide. L-Phenylalanine + Oxygen <=> 2-Phenylacetamide + CO2 (R00698, EC 1.11.1.21). Catalysed by catalase-peroxidase: BWR22_09170.
